A KEGG organism pathway
Organism: Perognathus longimembris pacificus (Pacific pocket mouse) (Eukaryotes > Animals > Mammals > Rodents)
Derived from the reference map by orthology, which does not show that the pathway is active here.

## Reaction sequence 1 (genes listed for only part of it)
(1) Acetyl-CoA <=> Malonyl-CoA. ATP + Acetyl-CoA + HCO3- <=> ADP + Orthophosphate + Malonyl-CoA (R00742, EC 6.4.1.2). Catalysed by acetyl-CoA carboxylase / biotin carboxylase 2: Acacb (125349023); acetyl-CoA carboxylase / biotin carboxylase 1: Acaca (125365198).
(2) Malonyl-CoA => Malonyl-[acyl-carrier protein]. Malonyl-CoA + Acyl-carrier protein <=> CoA + Malonyl-[acyl-carrier protein] (R01626, EC 2.3.1.39). Catalysed by [acyl-carrier-protein] S-malonyltransferase: Mcat (125347104).
(3) From the substrate of step 1: Acetyl-CoA => Acetyl-[acyl-carrier protein]. Reaction R01624. No gene is listed for this step.
(4) Acetyl-[acyl-carrier protein] + Malonyl-[acyl-carrier protein] => Acetoacetyl-[acp]. Acetyl-[acyl-carrier protein] + Malonyl-[acyl-carrier protein] <=> Acetoacetyl-[acp] + CO2 + Acyl-carrier protein (R04355, EC 2.3.1.179). Catalysed by 3-oxoacyl-[acyl-carrier-protein] synthase II: Oxsm (125358668).

## Further reactions
  Acetoacetyl-[acp] <=> (3R)-3-Hydroxybutanoyl-[acyl-carrier protein]. (3R)-3-Hydroxybutanoyl-[acyl-carrier protein] + NADP+ <=> Acetoacetyl-[acp] + NADPH + H+ (R04533, EC 1.1.1.-). Catalysed by carbonyl reductase 4 / 3-oxoacyl-[acyl-carrier protein] reductase beta subunit: Cbr4 (125339451).
  (3R)-3-Hydroxybutanoyl-[acyl-carrier protein] <=> But-2-enoyl-[acyl-carrier protein]. (3R)-3-Hydroxybutanoyl-[acyl-carrier protein] <=> But-2-enoyl-[acyl-carrier protein] + H2O (R04428, EC 4.2.1.-). Catalysed by 3-hydroxyacyl-thioester dehydratase, animal type: Htd2 (125358688).
  But-2-enoyl-[acyl-carrier protein] <=> Butyryl-[acp]. Butyryl-[acp] + NADP+ <=> But-2-enoyl-[acyl-carrier protein] + NADPH + H+ (R04430, EC 1.3.1.-). Catalysed by mitochondrial enoyl-[acyl-carrier protein] reductase / trans-2-enoyl-CoA reductase: Mecr (125354822).
  Butyryl-[acp] + Malonyl-[acyl-carrier protein] => 3-Oxohexanoyl-[acp]. Butyryl-[acp] + Malonyl-[acyl-carrier protein] <=> 3-Oxohexanoyl-[acp] + CO2 + Acyl-carrier protein (R04952, EC 2.3.1.179). Catalysed by 3-oxoacyl-[acyl-carrier-protein] synthase II: Oxsm.
  3-Oxohexanoyl-[acp] <=> (3R)-3-Hydroxyhexanoyl-[acyl-carrier protein]. (3R)-3-Hydroxyhexanoyl-[acyl-carrier protein] + NADP+ <=> 3-Oxohexanoyl-[acp] + NADPH + H+ (R04953, EC 1.1.1.-). Catalysed by carbonyl reductase 4 / 3-oxoacyl-[acyl-carrier protein] reductase beta subunit: Cbr4.
  (3R)-3-Hydroxyhexanoyl-[acyl-carrier protein] <=> trans-Hex-2-enoyl-[acp]. (3R)-3-Hydroxyhexanoyl-[acyl-carrier protein] <=> trans-Hex-2-enoyl-[acp] + H2O (R04954, EC 4.2.1.-). Catalysed by 3-hydroxyacyl-thioester dehydratase, animal type: Htd2.
  trans-Hex-2-enoyl-[acp] <=> Hexanoyl-[acp]. Hexanoyl-[acp] + NADP+ <=> trans-Hex-2-enoyl-[acp] + NADPH + H+ (R04956, EC 1.3.1.-). Catalysed by mitochondrial enoyl-[acyl-carrier protein] reductase / trans-2-enoyl-CoA reductase: Mecr.
  Hexanoyl-[acp] + Malonyl-[acyl-carrier protein] => 3-Oxooctanoyl-[acp]. Hexanoyl-[acp] + Malonyl-[acyl-carrier protein] <=> 3-Oxooctanoyl-[acp] + CO2 + Acyl-carrier protein (R04957, EC 2.3.1.179). Catalysed by 3-oxoacyl-[acyl-carrier-protein] synthase II: Oxsm.
  3-Oxooctanoyl-[acp] <=> (3R)-3-Hydroxyoctanoyl-[acyl-carrier protein]. (3R)-3-Hydroxyoctanoyl-[acyl-carrier protein] + NADP+ <=> 3-Oxooctanoyl-[acp] + NADPH + H+ (R04536, EC 1.1.1.-). Catalysed by carbonyl reductase 4 / 3-oxoacyl-[acyl-carrier protein] reductase beta subunit: Cbr4.
  (3R)-3-Hydroxyoctanoyl-[acyl-carrier protein] <=> trans-Oct-2-enoyl-[acp]. (3R)-3-Hydroxyoctanoyl-[acyl-carrier protein] <=> trans-Oct-2-enoyl-[acp] + H2O (R04537, EC 4.2.1.-). Catalysed by 3-hydroxyacyl-thioester dehydratase, animal type: Htd2.
  trans-Oct-2-enoyl-[acp] <=> Octanoyl-[acp]. Octanoyl-[acp] + NADP+ <=> trans-Oct-2-enoyl-[acp] + NADPH + H+ (R04959, EC 1.3.1.-). Catalysed by mitochondrial enoyl-[acyl-carrier protein] reductase / trans-2-enoyl-CoA reductase: Mecr.
  Octanoyl-[acp] + Malonyl-[acyl-carrier protein] => 3-Oxodecanoyl-[acp]. Octanoyl-[acp] + Malonyl-[acyl-carrier protein] <=> 3-Oxodecanoyl-[acp] + CO2 + Acyl-carrier protein (R04960, EC 2.3.1.179). Catalysed by 3-oxoacyl-[acyl-carrier-protein] synthase II: Oxsm.
  3-Oxodecanoyl-[acp] <=> (3R)-3-Hydroxydecanoyl-[acyl-carrier protein]. (3R)-3-Hydroxydecanoyl-[acyl-carrier protein] + NADP+ <=> 3-Oxodecanoyl-[acp] + NADPH (R04534, EC 1.1.1.-). Catalysed by carbonyl reductase 4 / 3-oxoacyl-[acyl-carrier protein] reductase beta subunit: Cbr4.
  (3R)-3-Hydroxydecanoyl-[acyl-carrier protein] <=> trans-Dec-2-enoyl-[acp]. (3R)-3-Hydroxydecanoyl-[acyl-carrier protein] <=> trans-Dec-2-enoyl-[acp] + H2O (R04535, EC 4.2.1.-). Catalysed by 3-hydroxyacyl-thioester dehydratase, animal type: Htd2.
  trans-Dec-2-enoyl-[acp] <=> Decanoyl-[acp]. Decanoyl-[acp] + NADP+ <=> trans-Dec-2-enoyl-[acp] + NADPH + H+ (R04962, EC 1.3.1.-). Catalysed by mitochondrial enoyl-[acyl-carrier protein] reductase / trans-2-enoyl-CoA reductase: Mecr.
  Decanoyl-[acp] + Malonyl-[acyl-carrier protein] => 3-Oxododecanoyl-[acp]. Decanoyl-[acp] + Malonyl-[acyl-carrier protein] <=> 3-Oxododecanoyl-[acp] + CO2 + Acyl-carrier protein (R04963, EC 2.3.1.179). Catalysed by 3-oxoacyl-[acyl-carrier-protein] synthase II: Oxsm.
  3-Oxododecanoyl-[acp] <=> (3R)-3-Hydroxydodecanoyl-[acyl-carrier protein]. (3R)-3-Hydroxydodecanoyl-[acyl-carrier protein] + NADP+ <=> 3-Oxododecanoyl-[acp] + NADPH + H+ (R04964, EC 1.1.1.-). Catalysed by carbonyl reductase 4 / 3-oxoacyl-[acyl-carrier protein] reductase beta subunit: Cbr4.
  (3R)-3-Hydroxydodecanoyl-[acyl-carrier protein] <=> trans-Dodec-2-enoyl-[acp]. (3R)-3-Hydroxydodecanoyl-[acyl-carrier protein] <=> trans-Dodec-2-enoyl-[acp] + H2O (R04965, EC 4.2.1.-). Catalysed by 3-hydroxyacyl-thioester dehydratase, animal type: Htd2.
  trans-Dodec-2-enoyl-[acp] <=> Dodecanoyl-[acyl-carrier protein]. Dodecanoyl-[acyl-carrier protein] + NADP+ <=> trans-Dodec-2-enoyl-[acp] + NADPH + H+ (R04725, EC 1.3.1.-). Catalysed by mitochondrial enoyl-[acyl-carrier protein] reductase / trans-2-enoyl-CoA reductase: Mecr.
  Dodecanoyl-[acyl-carrier protein] + Malonyl-[acyl-carrier protein] => 3-Oxotetradecanoyl-[acp]. Dodecanoyl-[acyl-carrier protein] + Malonyl-[acyl-carrier protein] <=> 3-Oxotetradecanoyl-[acp] + CO2 + Acyl-carrier protein (R04726, EC 2.3.1.179). Catalysed by 3-oxoacyl-[acyl-carrier-protein] synthase II: Oxsm.
  3-Oxotetradecanoyl-[acp] <=> (3R)-3-Hydroxytetradecanoyl-[acyl-carrier protein]. (3R)-3-Hydroxytetradecanoyl-[acyl-carrier protein] + NADP+ <=> 3-Oxotetradecanoyl-[acp] + NADPH + H+ (R04566, EC 1.1.1.-). Catalysed by carbonyl reductase 4 / 3-oxoacyl-[acyl-carrier protein] reductase beta subunit: Cbr4.
  (3R)-3-Hydroxytetradecanoyl-[acyl-carrier protein] <=> trans-Tetradec-2-enoyl-[acp]. (3R)-3-Hydroxytetradecanoyl-[acyl-carrier protein] <=> trans-Tetradec-2-enoyl-[acp] + H2O (R04568, EC 4.2.1.-). Catalysed by 3-hydroxyacyl-thioester dehydratase, animal type: Htd2.
  trans-Tetradec-2-enoyl-[acp] <=> Tetradecanoyl-[acp]. Tetradecanoyl-[acp] + NADP+ <=> trans-Tetradec-2-enoyl-[acp] + NADPH + H+ (R04967, EC 1.3.1.-). Catalysed by mitochondrial enoyl-[acyl-carrier protein] reductase / trans-2-enoyl-CoA reductase: Mecr.
  Tetradecanoyl-[acp] + Malonyl-[acyl-carrier protein] => 3-Oxohexadecanoyl-[acp]. Tetradecanoyl-[acp] + Malonyl-[acyl-carrier protein] <=> 3-Oxohexadecanoyl-[acp] + CO2 + Acyl-carrier protein (R04968, EC 2.3.1.179). Catalysed by 3-oxoacyl-[acyl-carrier-protein] synthase II: Oxsm.
  3-Oxohexadecanoyl-[acp] <=> (3R)-3-Hydroxypalmitoyl-[acyl-carrier protein]. (3R)-3-Hydroxypalmitoyl-[acyl-carrier protein] + NADP+ <=> 3-Oxohexadecanoyl-[acp] + NADPH + H+ (R04543, EC 1.1.1.-). Catalysed by carbonyl reductase 4 / 3-oxoacyl-[acyl-carrier protein] reductase beta subunit: Cbr4.
  (3R)-3-Hydroxypalmitoyl-[acyl-carrier protein] <=> trans-Hexadec-2-enoyl-[acp]. (3R)-3-Hydroxypalmitoyl-[acyl-carrier protein] <=> trans-Hexadec-2-enoyl-[acp] + H2O (R04544, EC 4.2.1.-). Catalysed by 3-hydroxyacyl-thioester dehydratase, animal type: Htd2.
  trans-Hexadec-2-enoyl-[acp] <=> Hexadecanoyl-[acp]. Hexadecanoyl-[acp] + NADP+ <=> trans-Hexadec-2-enoyl-[acp] + NADPH + H+ (R04970, EC 1.3.1.-). Catalysed by mitochondrial enoyl-[acyl-carrier protein] reductase / trans-2-enoyl-CoA reductase: Mecr.
  Hexadecanoic acid => Palmitoyl-CoA. ATP + Hexadecanoic acid + CoA <=> AMP + Palmitoyl-CoA + Diphosphate (R01280, EC 6.2.1.3). Catalysed by long-chain-fatty-acid---CoA ligase: Acsl1 (125339646), Acsl6 (125342052), Acsl4 (125343258), Acsl5 (125346058), Acsl3 (125350256).
  Acyl-[acyl-carrier protein] + Malonyl-[acyl-carrier protein] => 3-Oxoacyl-[acyl-carrier protein]. Acyl-[acyl-carrier protein] + Malonyl-[acyl-carrier protein] <=> 3-Oxoacyl-[acyl-carrier protein] + CO2 + Acyl-carrier protein (R02768, EC 2.3.1.179). Catalysed by 3-oxoacyl-[acyl-carrier-protein] synthase II: Oxsm.
  3-Oxoacyl-[acyl-carrier protein] <=> (3R)-3-Hydroxyacyl-[acyl-carrier protein]. (3R)-3-Hydroxyacyl-[acyl-carrier protein] + NADP+ <=> 3-Oxoacyl-[acyl-carrier protein] + NADPH + H+ (R02767, EC 1.1.1.-). Catalysed by carbonyl reductase 4 / 3-oxoacyl-[acyl-carrier protein] reductase beta subunit: Cbr4.
  (3R)-3-Hydroxyacyl-[acyl-carrier protein] <=> trans-2,3-Dehydroacyl-[acyl-carrier protein]. (3R)-3-Hydroxyacyl-[acyl-carrier protein] <=> trans-2,3-Dehydroacyl-[acyl-carrier protein] + H2O (R10208, EC 4.2.1.-). Catalysed by 3-hydroxyacyl-thioester dehydratase, animal type: Htd2.
  trans-2,3-Dehydroacyl-[acyl-carrier protein] <=> Acyl-[acyl-carrier protein]. Acyl-[acyl-carrier protein] + NADP+ <=> trans-2,3-Dehydroacyl-[acyl-carrier protein] + NADPH + H+ (R01404, EC 1.3.1.-). Catalysed by mitochondrial enoyl-[acyl-carrier protein] reductase / trans-2-enoyl-CoA reductase: Mecr.
  Hexadecanoyl-[acp] + Malonyl-[acyl-carrier protein] => 3-Oxostearoyl-[acp]. Hexadecanoyl-[acp] + Malonyl-[acyl-carrier protein] <=> 3-Oxostearoyl-[acp] + Acyl-carrier protein + CO2 (R07762, EC 2.3.1.179). Catalysed by 3-oxoacyl-[acyl-carrier-protein] synthase II: Oxsm.
  Octanoyl-[acp] => Octanoic acid. Octanoyl-[acp] + H2O <=> Acyl-carrier protein + Octanoic acid (R08157, EC 3.1.2.21). Catalysed by medium-chain acyl-[acyl-carrier-protein] hydrolase: Olah (125367175).
  Decanoyl-[acp] => Decanoic acid. Decanoyl-[acp] + H2O <=> Acyl-carrier protein + Decanoic acid (R08158, EC 3.1.2.21). Catalysed by medium-chain acyl-[acyl-carrier-protein] hydrolase: Olah.
  Dodecanoyl-[acyl-carrier protein] => Dodecanoic acid. Dodecanoyl-[acyl-carrier protein] + H2O <=> Acyl-carrier protein + Dodecanoic acid (R04014, EC 3.1.2.21). Catalysed by medium-chain acyl-[acyl-carrier-protein] hydrolase: Olah.
  Long-chain fatty acid => Long-chain acyl-CoA. ATP + Long-chain fatty acid + CoA <=> AMP + Diphosphate + Long-chain acyl-CoA (R00390, EC 6.2.1.3). Catalysed by long-chain-fatty-acid---CoA ligase: Acsl1, Acsl6, Acsl4, Acsl5, Acsl3.
  Malonate => Malonyl-CoA. ATP + Malonate + CoA <=> AMP + Diphosphate + Malonyl-CoA (R12300, EC 6.2.1.76, 6.2.1.-). Catalysed by malonyl-CoA/methylmalonyl-CoA synthetase: 125358078.
  Long-chain acyl-[acyl-carrier protein] => Long-chain fatty acid. Long-chain acyl-[acyl-carrier protein] + H2O <=> Acyl-carrier protein + Long-chain fatty acid (R12329, EC 3.1.2.21). Catalysed by medium-chain acyl-[acyl-carrier-protein] hydrolase: Olah.

## Other genes on the map
  Hsd17b8 (125352714): 17beta-estradiol 17-dehydrogenase / 3alpha(17beta)-hydroxysteroid dehydrogenase (NAD+) / 3-oxoacyl-[acyl-carrier protein] reductase alpha subunit [K13370; EC 1.1.1.62, 1.1.1.239]

The pathway described above: Fatty acid biosynthesis - Perognathus longimembris pacificus (Pacific pocket mouse)
KEGG pathway plop00061
Class: Metabolism > Lipid metabolism

## Modules complete in this genome
  beta-Oxidation, acyl-CoA synthesis (M00086)
  Fatty acid biosynthesis in mitochondria, animals (M00873)
